Pathway: Galactose metabolism - Lentisphaerota bacterium zth2
KEGG pathway lbv00052
Organism: Lentisphaerota bacterium zth2 (Prokaryotes > Bacteria > Lentisphaerota > unclassified Lentisphaerota)
The steps and any description are KEGG's general ones. This genome's genes are matched to them by orthology.
Only part of this genome's gene assignments is listed here.
Class: Metabolism > Carbohydrate metabolism

## Galactose degradation, Leloir pathway, galactose => alpha-D-glucose-1P (module M00632, partly present)
1) D-Galactose <=> alpha-D-Galactose (R10619, EC 5.1.3.3). Catalysed by aldose 1-epimerase: JYG24_04135.
2) alpha-D-Galactose => alpha-D-Galactose 1-phosphate. ATP + alpha-D-Galactose <=> ADP + alpha-D-Galactose 1-phosphate (R01092, EC 2.7.1.6). Catalysed by galactokinase: galK (JYG24_09470).
3) alpha-D-Galactose 1-phosphate + UDP-glucose <=> UDP-alpha-D-galactose + D-Glucose 1-phosphate. Reaction R00955.
4) UDP-alpha-D-galactose <=> UDP-glucose. UDP-glucose <=> UDP-alpha-D-galactose (R00291, EC 5.1.3.2). Catalysed by UDP-glucose 4-epimerase: galE (JYG24_03515).

## Further reactions
* D-Tagatose 6-phosphate <=> D-Tagatose 1,6-bisphosphate. D-Tagatose 6-phosphate + ATP <=> D-Tagatose 1,6-bisphosphate + ADP (R03236, EC 2.7.1.11). Catalysed by 6-phosphofructokinase 1: JYG24_07165.
* D-Tagatose 6-phosphate <=> D-Tagatose 1,6-bisphosphate. CTP + D-Tagatose 6-phosphate <=> CDP + D-Tagatose 1,6-bisphosphate (R03237, EC 2.7.1.11). Catalysed by 6-phosphofructokinase 1: JYG24_07165.
* D-Tagatose 6-phosphate <=> D-Tagatose 1,6-bisphosphate. UTP + D-Tagatose 6-phosphate <=> UDP + D-Tagatose 1,6-bisphosphate (R03238, EC 2.7.1.11). Catalysed by 6-phosphofructokinase 1: JYG24_07165.
* D-Tagatose 6-phosphate <=> D-Tagatose 1,6-bisphosphate. ITP + D-Tagatose 6-phosphate <=> IDP + D-Tagatose 1,6-bisphosphate (R03239, EC 2.7.1.11). Catalysed by 6-phosphofructokinase 1: JYG24_07165.
* Sucrose => D-Glucose + D-Fructose. Sucrose + H2O <=> D-Fructose + D-Glucose (R00801, EC 3.2.1.26). Catalysed by beta-fructofuranosidase: JYG24_03565.
* Raffinose => Melibiose. Raffinose + H2O <=> Melibiose + D-Fructose (R02410, EC 3.2.1.26). Catalysed by beta-fructofuranosidase: JYG24_03565.
* Stachyose => D-Gal alpha 1->6D-Gal alpha 1->6D-Glucose. Stachyose + H2O <=> D-Gal alpha 1->6D-Gal alpha 1->6D-Glucose + D-Fructose (R03635, EC 3.2.1.26). Catalysed by beta-fructofuranosidase: JYG24_03565.
* D-Glucose 1-phosphate <=> UDP-glucose. UTP + D-Glucose 1-phosphate <=> Diphosphate + UDP-glucose (R00289, EC 2.7.7.9). Catalysed by UTP--glucose-1-phosphate uridylyltransferase: galU (JYG24_03595).
